# Cellular respiration > tricarboxylic acid cycle > succinate dehydrogenase complex

Organism: Allium sativum
Source: MapMan bin assignment (PLAZA 5.0)

Cellular respiration > tricarboxylic acid cycle > succinate dehydrogenase complex > components (16):
- Asa0G02558
- Asa0G04094
- Asa2G00635
- Asa2G03843
- Asa2G05768
- Asa2G05999
- Asa2G07280
- Asa5G00769
- Asa5G00924
- Asa5G01342
- Asa6G01530
- Asa6G03288
- Asa6G04139
- Asa7G01817
- Asa7G06748
- Asa8G04446

Cellular respiration > tricarboxylic acid cycle > succinate dehydrogenase complex > assembly (3):
Asa7G01338 Asa4G05364 Asa7G01381

Identifier: 2.3.6
Parent bin: Cellular respiration > tricarboxylic acid cycle
Child terms with annotated genes: Cellular respiration > tricarboxylic acid cycle > succinate dehydrogenase complex > components (16); Cellular respiration > tricarboxylic acid cycle > succinate dehydrogenase complex > assembly (3)
